Glyoxylate cycle in Flavobacterium oncorhynchi

Class: Carbohydrate metabolism. Proteins placed by automatic annotation (unreviewed entries).

Sub-pathway: (S)-malate from isocitrate
Step 2 of 2: malate synthase (EC 2.3.3.9). Genes: B0A75_14350 (A0A226HX09)
  glyoxylate + acetyl-CoA + H2O = (S)-malate + CoA + H(+) [RHEA:18181]
